One subsystem of EMBL GEMs Geodermatophilus telluris DSM 45421, a genome-scale metabolic model of Geodermatophilus telluris DSM 45421: 5 reactions and 2 genes.
The model file names no subsystems; reactions are grouped by the subsystem or pathway that their identifiers have in BiGG, VMH, KEGG or MetaCyc, so a group may be only a fragment of its pathway.

reaction | equation | compartment | EC | gene rule | PMID
DCPDPS | Farnesyl diphosphate + 7 Isopentenyl diphosphate => 7 Diphosphate + (E,E,E,E,E,E,E,Z,Z) Decaprenyl diphosphate | cytosol | - | - | -
UDPDPS2 | Isopentenyl diphosphate + (E,E,E,E,E,E,E,Z,Z) Decaprenyl diphosphate => Diphosphate + Undecaprenyl diphosphate | cytosol | - | WP_091366801.1 | -
Decaprenyl synthase | Farnesyl diphosphate + 7 Isopentenyl diphosphate => 7 Diphosphate + All trans Decaprenyl diphosphate | cytosol | 2.5.1.91 | - | -
Undecaprenyl-diphosphate synthase | Isopentenyl diphosphate + All trans Decaprenyl diphosphate => Diphosphate + Undecaprenyl diphosphate | cytosol | - | WP_091366801.1 | -
2C-methyl-D-erythritol 2,4 cyclodiphosphate dehydratase | 2-C-methyl-D-erythritol 2,4-cyclodiphosphate + H+ => 1-hydroxy-2-methyl-2-(E)-butenyl 4-diphosphate + H2O | cytosol | - | WP_091362342.1 | -

Genes: WP_091362342.1, WP_091366801.1

Subsystem: Polyprenyl Metabolism